# Enzyme classification > EC_2 transferases > EC_2.5 transferase transferring alkyl or aryl group, other than methyl group

Organism: Medicago truncatula
Source: MapMan bin assignment (PLAZA 5.0)

Genes assigned to this bin (12):
Medtr1g081620, Medtr1g081625, Medtr1g081640, Medtr2g078120, Medtr3g078190, Medtr4g055110, Medtr4g087510, Medtr4g087520, Medtr6g045307, Medtr7g069400, Medtr7g078070, Medtr7g087110

Identifier: 50.2.5
Parent bin: Enzyme classification > EC_2 transferases
